Amino acid metabolism

Organism: Oryza barthii
Source: Plant Reactome R-OBA-2744343; GO: amino acid metabolic process (GO:0006520)

Inferred computationally, by protein orthology, from the curated rice pathway; names of forms and residue numbers follow that pathway's proteins.

Parent pathway: Metabolism and regulation
Sub-pathways:
- Citrulline-nitric oxide cycle
- Methionine salvage pathway
- S-adenosyl-L-methionine cycle
- S-methylmethionine cycle
- Amino acid biosynthesis
- Amino acid catabolism

Participating genes (sub-pathways included) (223): OBART01G00220, OBART01G03920, OBART01G03960, OBART01G05940, OBART01G08330, OBART01G11060, OBART01G11090, OBART01G12130, OBART01G12140, OBART01G12260, OBART01G13590, OBART01G15900, OBART01G23940, OBART01G24840, OBART01G25800, OBART01G26690, OBART01G27390, OBART01G29200, OBART01G31740, OBART01G32020, OBART01G34420, OBART01G38820, OBART01G42590, OBART01G45930, OBART02G00400, OBART02G01970, OBART02G02470, OBART02G05190, OBART02G05420, OBART02G05590, OBART02G06120, OBART02G07370, OBART02G10000, OBART02G10950, OBART02G11530, OBART02G11970, OBART02G13470, OBART02G13500, OBART02G15120, OBART02G15260, OBART02G17830, OBART02G20160, OBART02G20880, OBART02G22520, OBART02G22710, OBART02G23040, OBART02G23560, OBART02G26370, OBART02G26480, OBART02G26610, OBART02G28370, OBART02G28610, OBART02G29410, OBART02G29570, OBART02G29640, OBART02G29710, OBART02G31180, OBART02G31620, OBART02G31710, OBART02G32560, OBART02G35050, OBART02G35990, OBART02G37160, OBART03G00450, OBART03G01320, OBART03G01430, OBART03G02030, OBART03G02710, OBART03G02730, OBART03G02920, OBART03G06890, OBART03G06970, OBART03G08730, OBART03G08910, OBART03G09420, OBART03G09750, OBART03G10320, OBART03G10980, OBART03G11580, OBART03G12620, OBART03G13180, OBART03G13530, OBART03G13620, OBART03G14110, OBART03G19970, OBART03G21770, OBART03G22330, OBART03G25190, OBART03G26180, OBART03G27300, OBART03G31760, OBART03G31780, OBART03G32040, OBART03G32190, OBART03G32730, OBART03G33380, OBART03G33470, OBART03G34110, OBART03G34970, OBART03G36640, OBART03G37380, OBART03G37390, OBART03G39490, OBART03G39630, OBART03G41050, OBART04G00240, OBART04G01490, OBART04G05370, OBART04G10550, OBART04G10580, OBART04G11580, OBART04G14200, OBART04G15170, OBART04G15230, OBART04G16160, OBART04G16690, OBART04G17500, OBART04G18740, OBART04G20260, OBART04G20770, OBART04G20840, OBART04G21450, OBART04G22440, OBART04G22590, OBART04G25650, OBART04G25850, OBART04G26900, OBART04G28170, OBART04G29010, OBART04G30060, OBART05G00360, OBART05G01810, OBART05G02050, OBART05G02470, OBART05G06230, OBART05G11560, OBART05G15710, OBART05G17450, OBART05G18960, OBART05G19810, OBART05G19820, OBART05G23800, OBART05G24040, OBART05G24820, OBART05G25210, OBART05G26570, OBART06G00140, OBART06G00800, OBART06G02090, OBART06G08000, OBART06G10130, OBART06G10380, OBART06G13510, OBART06G13520, OBART06G13950, OBART06G17900, OBART06G21830, OBART06G24030, OBART06G24620, OBART07G03410, OBART07G04450, OBART07G05270, OBART07G05700, OBART07G05890, OBART07G11010, OBART07G13760, OBART07G14500, OBART07G15940, OBART07G19400, OBART07G22210, OBART07G22660, OBART07G25090, OBART07G27290, OBART07G27420, OBART07G27490, OBART08G01630, OBART08G02260, OBART08G05290, OBART08G06010, OBART08G07570, OBART08G11580, OBART08G15140, OBART08G16190, OBART08G17510, OBART08G18540, OBART08G23080, OBART08G23550, OBART09G02430, OBART09G04270, OBART09G06230, OBART09G07780, OBART09G07800, OBART09G10750, OBART09G11730, OBART09G17990, OBART09G19900, OBART09G19930, OBART10G10440, OBART10G14330, OBART10G16270, OBART10G17920, OBART10G18020, OBART10G18800, OBART10G19620, OBART11G02600, OBART11G06360, OBART11G08120, OBART11G08550, OBART11G10540, OBART11G12630, OBART11G16840, OBART11G19290, OBART11G21120, OBART12G01440, OBART12G04930, OBART12G06040, OBART12G06860, OBART12G08900, OBART12G10880, OBART12G16760, OBART12G18330, OBART12G18400, OBART12G19390